Organism: Arcticibacter svalbardensis MN12-7. Proteins placed by automatic annotation (unreviewed entries).

Member: N-acetylmuramic acid 6-phosphate etherase (EC 4.2.1.126). Genes: murQ (ADIARSV_4071, R9GV33)
  N-acetyl-D-muramate 6-phosphate + H2O = N-acetyl-D-glucosamine 6-phosphate + (R)-lactate [RHEA:26410]

Pathway: N-acetylmuramate degradation (amino-sugar metabolism) in Arcticibacter svalbardensis MN12-7.
